MapMan bin: Enzyme classification > EC_1 oxidoreductases > EC_1.1 oxidoreductase acting on CH-OH group of donor
Species: Coffea canephora
Database: MapMan bin assignment (PLAZA 5.0)
Identifier: 50.1.1
Parent bin: Enzyme classification > EC_1 oxidoreductases

Genes assigned to this bin (134):
Cc03_g09790, Cc01_g13390, Cc07_g13730, Cc02_g30550, Cc06_g21150, Cc07_g13670, Cc00_g13690, Cc00_g17660, Cc11_g16790, Cc03_g09880, Cc03_g15270, Cc09_g07170, Cc05_g00820, Cc11_g01320, Cc02_g30460, Cc07_g01930, Cc03_g09770, Cc07_g20360, Cc04_g08040, Cc04_g08110, Cc10_g04290, Cc03_g04320, Cc04_g11400, Cc07_g13710, Cc09_g07480,
Cc07_g13780, Cc01_g12880, Cc02_g37500, Cc09_g05870, Cc02_g37510, Cc03_g15300, Cc03_g09930, Cc07_g13750, Cc09_g07380, Cc04_g01020, Cc03_g09950, Cc00_g13850, Cc10_g08550, Cc03_g09850, Cc09_g07190, Cc07_g12860, Cc03_g09720, Cc09_g07210, Cc04_g08060, Cc07_g14180, Cc10_g16040, Cc01_g07590, Cc00_g32790, Cc09_g07180, Cc04_g09760,
Cc02_g37550, Cc09_g07460, Cc00_g16400, Cc07_g13800, Cc09_g07390, Cc01_g04190, Cc05_g06330, Cc02_g37540, Cc07_g13760, Cc08_g05550, Cc04_g08070, Cc02_g04360, Cc09_g07410, Cc10_g12270, Cc03_g09870, Cc02_g30500, Cc04_g05740, Cc03_g09800, Cc03_g09810, Cc02_g30560, Cc03_g15280, Cc11_g14080, Cc09_g07440, Cc02_g37570, Cc02_g37530,
Cc04_g08050, Cc02_g30510, Cc00_g25380, Cc07_g20210, Cc03_g09900, Cc00_g13710, Cc06_g23790, Cc07_g15810, Cc09_g07490, Cc03_g09920, Cc00_g22730, Cc06_g21140, Cc07_g13740, Cc11_g05610, Cc09_g07470, Cc04_g11500, Cc02_g37300, Cc03_g09890, Cc02_g07440, Cc09_g07450, Cc04_g11510, Cc06_g15830, Cc02_g14470, Cc05_g04610, Cc10_g00280,
Cc10_g00970, Cc09_g07430, Cc07_g13700, Cc08_g10460, Cc00_g22750, Cc00_g17680, Cc03_g14420, Cc02_g22560, Cc04_g08100, Cc07_g20340, Cc04_g09750, Cc07_g13660, Cc09_g07420, Cc03_g09750, Cc04_g09110, Cc10_g14050, Cc04_g09740, Cc04_g06150, Cc07_g17530, Cc00_g13700, Cc05_g06360, Cc07_g15800, Cc02_g22550, Cc10_g01310, Cc02_g37560,
Cc07_g13720, Cc03_g10240, Cc03_g15260, Cc06_g10490, Cc00_g29350, Cc03_g09700, Cc04_g08080, Cc09_g01850, Cc07_g00150
